Pathway: GnRH signaling pathway - Eurypyga helias (sunbittern)
KEGG pathway ehs04912
Organism: Eurypyga helias (sunbittern) (Eukaryotes > Animals > Birds > other Neoaves)
Genes are placed on KEGG's reference pathway by orthology. The organism may not use every step.
Class: Organismal Systems > Endocrine system

## Interactions and regulation (reference wiring, genes placed by orthology)
  Key: -> activation, -| inhibition, => induced expression, =| repressed expression, --- binding, -+- dissociation, ..> indirect effect, -/- lost interaction, ... state change.
  ADCY1 group (ADCY1, ADCY7, ADCY8, ADCY9) is linked to 104506854 [PKA] via 3',5'-Cyclic AMP
  104506854 [PKA] -> ATF4 (phosphorylation)
  GNRH1 -> GNRHR
  GNRHR -> GNA11/104512108 [GNAQ]
  GNA11/104512108 [GNAQ] -> PLCB1/PLCB2/PLCB4
  PLCB1/PLCB2/PLCB4 is linked to ITPR1/ITPR3 via D-myo-Inositol 1,4,5-trisphosphate
  PLCB1/PLCB2/PLCB4 is linked to 104512243 [PRKCA] via Diacylglycerol
  ITPR1/ITPR3 is linked to CALML4 group (CALML4, 104505134 [CALM], 104505607 [CALM], 104507275 [CALM], 104509094 [CALM]) via Calcium cation
  CALML4 group -> CAMK2D/104511150 [CAMK2]

## Genes
  GNRH1 (104512754): progonadoliberin-1 [K05252]
  GNRHR (104508031): gonadotropin-releasing hormone receptor [K04280]
  ADCY1 (104510986): adenylate cyclase type 1 [K08041; EC 4.6.1.1]
  ADCY7 (104509139): adenylate cyclase type 7 [K08047; EC 4.6.1.1]
  ADCY8 (104512940): adenylate cyclase type 8 [K08048; EC 4.6.1.1]
  ADCY9 (104506918): adenylate cyclase type 9 [K08049; EC 4.6.1.1]
  104506854: cAMP-dependent protein kinase catalytic subunit beta [K04345; EC 2.7.11.11]
  ATF4 (104504854): cyclic AMP-dependent transcription factor ATF-4 [K04374]
  104512108: guanine nucleotide-binding protein G(q) subunit alpha [K04634]
  GNA11 (104507746): guanine nucleotide-binding protein subunit alpha-11 [K04635]
  PLCB1 (104507567): 1-phosphatidylinositol 4,5-bisphosphate phosphodiesterase beta-1 [K05858; EC 3.1.4.11]
  PLCB2 (104509459): 1-phosphatidylinositol 4,5-bisphosphate phosphodiesterase beta-2 [K05858; EC 3.1.4.11]
  PLCB4 (104510793): 1-phosphatidylinositol 4,5-bisphosphate phosphodiesterase beta-4 [K05858; EC 3.1.4.11]
  ITPR1 (104515727): LOW QUALITY PROTEIN: inositol 1,4,5-trisphosphate receptor type 1 [K04958]
  ITPR3 (104505934): inositol 1,4,5-trisphosphate receptor type 3 [K04960]
  104505134: LOW QUALITY PROTEIN: calmodulin-A-like [K02183]
  104505607: LOW QUALITY PROTEIN: calmodulin-A-like [K02183]
  104507275: calmodulin-A [K02183]
  104509094: LOW QUALITY PROTEIN: calmodulin, striated muscle-like [K02183]
  CALML4 (104511963): calmodulin-like protein 4 [K02183]
  CAMK2D (104504897): calcium/calmodulin-dependent protein kinase type II subunit delta [K04515; EC 2.7.11.17]
  104511150: calcium/calmodulin-dependent protein kinase type II subunit gamma-like [K04515; EC 2.7.11.17]
  104512243: protein kinase [K02677; EC 2.7.11.13]
